Gluconeogenesis in Penicillium vulpinum

Class: Carbohydrate biosynthesis. Proteins placed by automatic annotation (unreviewed entries).

Member: triose-phosphate isomerase (EC 5.3.1.1). Genes: PENVUL_c014G05675 (A0A1V6RZS1)
  D-glyceraldehyde 3-phosphate = dihydroxyacetone phosphate [RHEA:18585]
Member: phosphoenolpyruvate carboxykinase (ATP) (EC 4.1.1.49). Genes: PENVUL_c016G02574 (A0A1V6RYT3)
  oxaloacetate + ATP = phosphoenolpyruvate + ADP + CO2 [RHEA:18617]
Member: pyruvate carboxylase (EC 6.4.1.1). Genes: PENVUL_c002G09636 (A0A1V6SCI8)
  hydrogencarbonate + pyruvate + ATP = oxaloacetate + ADP + phosphate + H(+) [RHEA:20844]
